Organism: Rhizobium sophoriradicis. Proteins placed by automatic annotation (unreviewed entries).

Member: gamma-glutamyltransferase (EC 2.3.2.2); glutathione gamma-glutamate hydrolase (EC 3.4.19.13). Genes: ggt (CPT34_25040, A0A2A5KN26)
  an N-terminal (5-L-glutamyl)-[peptide] + an alpha-amino acid = 5-L-glutamyl amino acid + an N-terminal L-alpha-aminoacyl-[peptide] [RHEA:23904]
  an S-substituted glutathione + H2O = an S-substituted L-cysteinylglycine + L-glutamate [RHEA:59468]
  glutathione + H2O = L-cysteinylglycine + L-glutamate [RHEA:28807]
Member: glutathione gamma-glutamate hydrolase (EC 3.4.19.13); gamma-glutamyltransferase (EC 2.3.2.2). Genes: ggt (CPT34_10935, A0A2A5KVZ0)
  glutathione + H2O = L-cysteinylglycine + L-glutamate [RHEA:28807]
  an S-substituted glutathione + H2O = an S-substituted L-cysteinylglycine + L-glutamate [RHEA:59468]
  an N-terminal (5-L-glutamyl)-[peptide] + an alpha-amino acid = 5-L-glutamyl amino acid + an N-terminal L-alpha-aminoacyl-[peptide] [RHEA:23904]

Pathway: glutathione metabolism (sulfur metabolism) in Rhizobium sophoriradicis.
